Organism: Desulfovibrio psychrotolerans. Proteins placed by automatic annotation (unreviewed entries).

Sub-pathway: menaquinol from 1,4-dihydroxy-2-naphthoate
Step 2 of 2: demethylmenaquinone methyltransferase (EC 2.1.1.163). Genes: ubiE (DSM19430T_28700, A0A7J0BWU1)
  a 2-demethylmenaquinol + S-adenosyl-L-methionine = a menaquinol + S-adenosyl-L-homocysteine + H(+) [RHEA:42640]

Not placed at a step:
Member: futalosine hydrolase (EC 3.2.2.26). Genes: mqnB (DSM19430T_28740, A0A7J0BWU6)
  futalosine + H2O = dehypoxanthine futalosine + hypoxanthine [RHEA:25904]
Member: aminodeoxyfutalosine synthase (EC 2.5.1.120). Genes: mqnE (DSM19430T_22790, A0A7J0BWQ0)
  3-[(1-carboxyvinyl)-oxy]benzoate + S-adenosyl-L-methionine + H2O = 6-amino-6-deoxyfutalosine + hydrogencarbonate + L-methionine + H(+) [RHEA:33075]
Member: cyclic dehypoxanthinyl futalosine synthase (EC 1.21.98.1). Genes: mqnC (DSM19430T_22800, A0A7J0BV62)
  dehypoxanthine futalosine + S-adenosyl-L-methionine = cyclic dehypoxanthinylfutalosinate + 5'-deoxyadenosine + L-methionine + H(+) [RHEA:33083]
Member: 5,8-dihydroxy-2-naphthoate synthase (EC 4.1.99.29). Genes: mqnD (DSM19430T_22780, A0A7J0BX86)
  cyclic dehypoxanthinylfutalosinate = 1,4-dihydroxy-6-naphthoate + dihydroxyacetone [RHEA:33087]
Member: chorismate dehydratase (EC 4.2.1.151). Genes: mqnA (DSM19430T_22810, A0A7J0BV69)
  chorismate = 3-[(1-carboxyvinyl)-oxy]benzoate + H2O [RHEA:40051]

Pathway: menaquinone biosynthesis (quinol/quinone metabolism) in Desulfovibrio psychrotolerans.
